Vesicle trafficking > post-Golgi trafficking > clathrin coated vesicle (CCV) machinery > AP-3 cargo adaptor complex > medium subunit mu (AP3M)
Cardamine hirsuta, MapMan bin assignment (PLAZA 5.0)

Identifier: 22.3.1.4.3
Parent bin: Vesicle trafficking > post-Golgi trafficking > clathrin coated vesicle (CCV) machinery > AP-3 cargo adaptor complex

Genes assigned to this bin (1):
- CARHR054920
